# Ubiquinone and other terpenoid-quinone biosynthesis - Paraglaciecola sp. T6c
KEGG pathway pat00130
Organism: Paraglaciecola sp. T6c (Prokaryotes > Bacteria > other Gammaproteobacteria > Paraglaciecola)
Projected from a reference pathway through KEGG orthologs, so not all of it need apply to this organism.
Class: Metabolism > Metabolism of cofactors and vitamins

[Ubiquinone biosynthesis, prokaryotes, chorismate (+ polyprenyl-PP) => ubiquinol (module M00117, partly present)]
1) Chorismate <=> 4-Hydroxybenzoate. 4-Hydroxybenzoate + Pyruvate <=> Chorismate (R01302, EC 4.1.3.40). Catalysed by chorismate lyase: Patl_0066.
2) 4-Hydroxybenzoate + all-trans-Polyprenyl diphosphate => 4-Hydroxy-3-polyprenylbenzoate. all-trans-Polyprenyl diphosphate + 4-Hydroxybenzoate <=> 4-Hydroxy-3-polyprenylbenzoate + Diphosphate (R05000, EC 2.5.1.39). Catalysed by 4-hydroxybenzoate polyprenyltransferase: Patl_0067.
3) 4-Hydroxy-3-polyprenylbenzoate => 2-Polyprenylphenol. Reaction R04985. No gene is listed for this step.
4) 2-Polyprenylphenol => 2-Polyprenyl-6-hydroxyphenol. 2-Polyprenylphenol + NADPH + H+ + Oxygen <=> 2-Polyprenyl-6-hydroxyphenol + NADP+ + H2O (R08768, EC 1.14.13.240). Catalysed by 2-polyprenylphenol 6-hydroxylase: Patl_3501.
5) 2-Polyprenyl-6-hydroxyphenol => 2-Polyprenyl-6-methoxyphenol. 2-Polyprenyl-6-hydroxyphenol + S-Adenosyl-L-methionine <=> 2-Polyprenyl-6-methoxyphenol + S-Adenosyl-L-homocysteine (R08769, EC 2.1.1.222). Catalysed by 2-polyprenyl-6-hydroxyphenyl methylase / 3-demethylubiquinone-9 3-methyltransferase: Patl_2471.
6) 2-Polyprenyl-6-methoxyphenol => 2-Methoxy-6-all-trans-polyprenyl-1,4-benzoquinol. Reaction R12658. No gene is listed for this step.
7) 2-Methoxy-6-all-trans-polyprenyl-1,4-benzoquinol => 5-Methoxy-2-methyl-3-(all-trans-polyprenyl)benzene-1,4-diol. S-Adenosyl-L-methionine + 2-Methoxy-6-all-trans-polyprenyl-1,4-benzoquinol <=> S-Adenosyl-L-homocysteine + 5-Methoxy-2-methyl-3-(all-trans-polyprenyl)benzene-1,4-diol (R09737, EC 2.1.1.201). Catalysed by demethylmenaquinone methyltransferase / 2-methoxy-6-polyprenyl-1,4-benzoquinol methylase: Patl_4209.
8) 5-Methoxy-2-methyl-3-(all-trans-polyprenyl)benzene-1,4-diol => 3-Demethylubiquinol. 5-Methoxy-2-methyl-3-(all-trans-polyprenyl)benzene-1,4-diol + Reduced acceptor + Oxygen <=> 3-Demethylubiquinol + Acceptor + H2O (R12067, EC 1.14.99.60). Catalysed by 3-demethoxyubiquinol 3-hydroxylase: Patl_2578.
9) 3-Demethylubiquinol => Ubiquinol. S-Adenosyl-L-methionine + 3-Demethylubiquinol <=> S-Adenosyl-L-homocysteine + Ubiquinol (R12657, EC 2.1.1.64). Catalysed by 2-polyprenyl-6-hydroxyphenyl methylase / 3-demethylubiquinone-9 3-methyltransferase: Patl_2471.

[Further reactions]
* Demethylmenaquinol => Menaquinol. Demethylmenaquinol + S-Adenosyl-L-methionine <=> Menaquinol + S-Adenosyl-L-homocysteine (R09736, EC 2.1.1.163). Catalysed by demethylmenaquinone methyltransferase / 2-methoxy-6-polyprenyl-1,4-benzoquinol methylase: Patl_4209.
* Phylloquinone => Phylloquinol. Phylloquinone + NADH + H+ <=> Phylloquinol + NAD+ (R03816, EC 1.6.5.2). Catalysed by NAD(P)H dehydrogenase (quinone): Patl_2485; NAD(P)H dehydrogenase (quinone): Patl_2435.
* Links 2-Polyprenyl-3-methyl-6-methoxy-1,4-benzoquinone and 2-Polyprenyl-3-methyl-5-hydroxy-6-methoxy-1,4-benzoquinone. 2-Polyprenyl-3-methyl-6-methoxy-1,4-benzoquinone + Reduced acceptor + Oxygen <=> 2-Polyprenyl-3-methyl-5-hydroxy-6-methoxy-1,4-benzoquinone + Acceptor + H2O (R08775, EC 1.14.13.-). Catalysed by 3-demethoxyubiquinol 3-hydroxylase: Patl_2578.
* Menaquinone => Menaquinol. Menaquinone + H+ + NADH <=> Menaquinol + NAD+ (R02964, EC 1.6.5.2). Catalysed by NAD(P)H dehydrogenase (quinone): Patl_2485; NAD(P)H dehydrogenase (quinone): Patl_2435.
* 3-(4-Hydroxyphenyl)pyruvate => Homogentisate. 3-(4-Hydroxyphenyl)pyruvate + Oxygen <=> Homogentisate + CO2 (R02521, EC 1.13.11.27). Catalysed by 4-hydroxyphenylpyruvate dioxygenase: Patl_1125, Patl_2997.
* 2-Polyprenyl-6-methoxy-1,4-benzoquinone + S-Adenosyl-L-methionine <=> 2-Polyprenyl-3-methyl-6-methoxy-1,4-benzoquinone + S-Adenosyl-L-homocysteine (R08774). Catalysed by demethylmenaquinone methyltransferase / 2-methoxy-6-polyprenyl-1,4-benzoquinol methylase: Patl_4209.
